# Propanoate metabolism - Neisseria subflava
KEGG pathway nsf00640
Organism: Neisseria subflava (Prokaryotes > Bacteria > Betaproteobacteria > Neisseria)
Projected from a reference pathway through KEGG orthologs, so not all of it need apply to this organism.
Class: Metabolism > Carbohydrate metabolism

## Methylcitrate cycle (module M00982, complete in this genome)
1. Oxaloacetate + Propanoyl-CoA <=> 2-Methylcitrate. 2-Methylcitrate + CoA <=> Propanoyl-CoA + Oxaloacetate + H2O (R00931, EC 2.3.3.5). Catalysed by 2-methylcitrate synthase: prpC (FAH66_03975).
2. 2-Methylcitrate => 2-Methyl-trans-aconitate. 2-Methylcitrate <=> 2-Methyl-trans-aconitate + H2O (R11263, EC 4.2.1.117). Catalysed by 2-methylcitrate dehydratase (2-methyl-trans-aconitate forming): acnD (FAH66_03980).
3. 2-Methyl-trans-aconitate <=> (Z)-But-2-ene-1,2,3-tricarboxylate (R11264, EC 5.3.3.-). Catalysed by 2-methylaconitate isomerase: prpF (FAH66_03985).
4. (Z)-But-2-ene-1,2,3-tricarboxylate <=> (2S,3R)-3-Hydroxybutane-1,2,3-tricarboxylate. (2S,3R)-3-Hydroxybutane-1,2,3-tricarboxylate <=> (Z)-But-2-ene-1,2,3-tricarboxylate + H2O (R04425, EC 4.2.1.99). Catalysed by aconitate hydratase 2 / 2-methylisocitrate dehydratase: acnB (FAH66_01625).
5. (2S,3R)-3-Hydroxybutane-1,2,3-tricarboxylate <=> Succinate. (2S,3R)-3-Hydroxybutane-1,2,3-tricarboxylate <=> Pyruvate + Succinate (R00409, EC 4.1.3.30). Catalysed by methylisocitrate lyase: prpB (FAH66_03970).
6. Succinate => Fumarate. Quinone + Succinate <=> Hydroquinone + Fumarate (R02164, EC 1.3.5.1). Catalysed by succinate dehydrogenase flavoprotein subunit: sdhA (FAH66_01210); succinate dehydrogenase iron-sulfur subunit: FAH66_01215; succinate dehydrogenase cytochrome b subunit: sdhC (FAH66_01200); succinate dehydrogenase membrane anchor subunit: sdhD (FAH66_01205).
7. Fumarate => (S)-Malate. (S)-Malate <=> Fumarate + H2O (R01082, EC 4.2.1.2). Catalysed by fumarate hydratase, class I: FAH66_02835; fumarate hydratase, class II: fumC (FAH66_01605).
8. (S)-Malate => Oxaloacetate. (S)-Malate + NAD+ <=> Oxaloacetate + NADH + H+ (R00342, EC 1.1.1.37). Catalysed by malate dehydrogenase: FAH66_03680. Alternatively: (S)-Malate + Quinone <=> Oxaloacetate + Hydroquinone (R00361, EC 1.1.5.4). Catalysed by malate dehydrogenase (quinone): FAH66_08470.

## Further reactions
Propanoyl phosphate <=> Propanoyl-CoA. Propanoyl-CoA + Orthophosphate <=> Propanoyl phosphate + CoA (R00921, EC 2.3.1.8). Catalysed by phosphate acetyltransferase: FAH66_01685.
2-Oxobutanoate <=> Propanoyl-CoA. 2-Oxobutanoate + CoA <=> Propanoyl-CoA + Formate (R06987, EC 2.3.1.54). Catalysed by formate C-acetyltransferase: pflB (FAH66_03375).
Enzyme N6-(dihydrolipoyl)lysine => Enzyme N6-(lipoyl)lysine. Enzyme N6-(dihydrolipoyl)lysine + NAD+ <=> Enzyme N6-(lipoyl)lysine + NADH + H+ (R07618, EC 1.8.1.4). Catalysed by dihydrolipoyl dehydrogenase: lpdA (FAH66_01245), lpdA (FAH66_04415), FAH66_05530.
Propanoate <=> Propanoyl phosphate. ATP + Propanoate <=> ADP + Propanoyl phosphate (R01353, EC 2.7.2.1). Catalysed by acetate kinase: FAH66_02430, FAH66_03990.
Acetyl-CoA => Malonyl-CoA. ATP + Acetyl-CoA + HCO3- <=> ADP + Orthophosphate + Malonyl-CoA (R00742, EC 6.4.1.2). Catalysed by acetyl-CoA carboxylase, biotin carboxylase subunit: accC (FAH66_10240); acetyl-CoA carboxylase carboxyl transferase subunit alpha: FAH66_04580; acetyl-CoA carboxylase carboxyl transferase subunit beta: FAH66_02175; acetyl-CoA carboxylase biotin carboxyl carrier protein: FAH66_10250.
Succinate <=> Succinyl-CoA. ATP + Succinate + CoA <=> ADP + Orthophosphate + Succinyl-CoA (R00405, EC 6.2.1.5). Catalysed by succinyl-CoA synthetase alpha subunit: sucD (FAH66_01260); succinyl-CoA synthetase beta subunit: sucC (FAH66_01255).

## Modules complete in this genome
Methylcitrate cycle (M00982)
